AGORA2 Burkholderia cenocepacia MC0 3: Propanoate metabolism
Organism: Burkholderia cenocepacia MC0 3
16 reactions and 54 genes.

1. 2-Hydroxybutyrate:NAD+ Oxidoreductase, EC 1.1.1.27
   2-Hydroxybutyrate + NAD+ <=> 2-Oxobutanoate + H+ + NADH  (cytosol)
   Genes: BCENMC03_RS26325

2. 3-Hydroxypropionate Dehydrogenase, EC 1.1.1.59
   3-hydroxypropionate + NAD+ <=> H+ + 3-oxopropanoate + NADH  (cytosol)
   Genes: BCENMC03_RS03925

3. 3-Oxopropanoate:NADP+ oxidoreductase (decarboxylating, CoA-acetylating)
   CoA + 3-oxopropanoate + NADP+ <=> H+ + Malonyl-CoA + NADPH  (cytosol)
   Genes: BCENMC03_RS18085 or asd [WP_012338485.1]

4. Malonyl CoA pyruvate carboxytransferase
   Malonyl-CoA + Pyruvate <=> Acetyl-CoA + Oxaloacetate  (cytosol)
   Genes: WP_012328024.1 or BLS50_RS29260 [WP_011547337.1] or BCENMC03_RS27425 or BCENMC03_RS04245

5. 2-Methylcitrate Synthase, EC 2.3.3.5
   H2O + Oxaloacetate + Propanoyl-CoA => 2-methylcitrate(3-) + CoA + H+  (cytosol)
   Genes: (WP_012339236.1 or BCENMC03_RS32540 or BCENMC03_RS23885) or BCENMC03_RS10440

6. 2-methylcitrate dehydratase, EC 4.2.1.79
   2-methylcitrate(3-) => (Z)-but-2-ene-1,2,3-tricarboxylate + H2O  (cytosol)
   Genes: (BCENMC03_RS18210 or WP_011548109.1) or BCENMC03_RS23890 or BCENMC03_RS31495

7. 2-methylisocitrate dehydratase, EC 4.2.1.99
   (Z)-but-2-ene-1,2,3-tricarboxylate + H2O => (2S,3R)-3-hydroxybutane-1,2,3-tricarboxylate  (cytosol)

8. methylisocitrate lyase, EC 4.1.3.30
   (2S,3R)-3-hydroxybutane-1,2,3-tricarboxylate <=> Pyruvate + Succinate  (cytosol)
   Genes: prpB [WP_006480320.1] or BCENMC03_RS23880

9. S 2 Methyl 3 oxopropanoyl CoA pyruvate carboxyltransferase
   (S)-methylmalonyl-CoA(5-) + Pyruvate <=> Oxaloacetate + Propanoyl-CoA  (cytosol)
   Genes: BCENMC03_RS04245 or BCENMC03_RS27425 or BLS50_RS29260 [WP_011547337.1] or WP_012328024.1

10. Phosphate acetyltransferase, EC 2.3.1.8
   phosphate + Propanoyl-CoA => CoA + Propanoyl phosphate  (cytosol)
   Genes: BCENMC03_RS27125 or WP_006480840.1

11. Propionate kinase, EC 2.7.2.1
   ADP + Propanoyl phosphate <=> ATP + Propionate  (cytosol)
   Genes: BCENMC03_RS27130 or WP_012339678.1

12. Acetate Coenzyme A Ligase (ADP-Forming), EC 6.2.1.13
   ATP + CoA + Propionate => ADP + phosphate + Propanoyl-CoA  (cytosol)
   Genes: unknown gene and (BCENMC03_RS26675 or BCENMC03_RS06610 or WP_041492246.1 or BCENMC03_RS25840 or WP_012328876.1 or BCENMC03_RS11220)

13. Acetoacetyl Coenzyme A:Acetate Coa-Transferase, EC 6.2.1.16
   Acetoacetate + ATP + CoA => Acetoacetyl-CoA + AMP + Diphosphate  (cytosol)
   Genes: unknown gene and (BCENMC03_RS02670 or WP_050780504.1 or WP_012327846.1 or WP_012328397.1 or BCENMC03_RS20375 or BCENMC03_RS34165 or BCENMC03_RS34395 or BCENMC03_RS00655 or BCENMC03_RS13100 or BCENMC03_RS21945 or BCENMC03_RS21635 or BCENMC03_RS32465 or BCENMC03_RS00685 or BCENMC03_RS21540 or BCENMC03_RS22185 or WP_012337238.1 or BCENMC03_RS34090 or BCENMC03_RS32525 or BCENMC03_RS33830 or WP_006478591.1 or BCENMC03_RS07675 or WP_012338964.1)

14. ATP:branched-chain-fatty-acid 1-phosphotransferase
   ATP + H+ + Isobutyrate, 2-Methylpropanoate <=> 2-Methylpropanoyl phosphate + ADP  (cytosol)
   Genes: BLS50_RS14520 [WP_011549493.1]

15. methylmalonyl-CoA epimerase, EC 5.1.99.1
   (R)-methylmalonyl-CoA(5-) <=> (S)-methylmalonyl-CoA(5-)  (cytosol)
   Genes: BCENMC03_RS17685

16. (S)-Methylmalonyl-CoA hydrolase
   H2O + (S)-methylmalonyl-CoA(5-) <=> Methylmalonate + CoA + H+  (cytosol)
   Genes: BCENMC03_RS13895 or BCENMC03_RS05335

Genes: BCENMC03_RS26325, BCENMC03_RS03925, BCENMC03_RS02670, WP_050780504.1, WP_012327846.1, WP_012328397.1, BCENMC03_RS20375, BCENMC03_RS34165, BCENMC03_RS34395, BCENMC03_RS00655, BCENMC03_RS13100, BCENMC03_RS21945, BCENMC03_RS21635, BCENMC03_RS32465, BCENMC03_RS00685, BCENMC03_RS21540, BCENMC03_RS22185, WP_012337238.1, BCENMC03_RS34090, BCENMC03_RS32525, BCENMC03_RS33830, WP_006478591.1, BCENMC03_RS07675, WP_012338964.1, BCENMC03_RS26675, BCENMC03_RS06610, WP_041492246.1, BCENMC03_RS25840, WP_012328876.1, BCENMC03_RS11220, BLS50_RS14520, WP_012328024.1, BLS50_RS29260, BCENMC03_RS27425, BCENMC03_RS04245, BCENMC03_RS18210, WP_011548109.1, BCENMC03_RS23890, BCENMC03_RS31495, prpB, BCENMC03_RS23880, WP_012339236.1, BCENMC03_RS32540, BCENMC03_RS23885, BCENMC03_RS10440, BCENMC03_RS13895, BCENMC03_RS05335, BCENMC03_RS17685, BCENMC03_RS18085, asd, BCENMC03_RS27130, WP_012339678.1, BCENMC03_RS27125, WP_006480840.1